EMBL GEMs Microvirga guangxiensis CGMCC 1 7666: Vitamins and Cofactor Biosynthesis
Organism: Microvirga guangxiensis CGMCC 1 7666
4 reactions and 4 genes.
The model file names no subsystems; reactions are grouped by the subsystem or pathway that their identifiers have in BiGG, VMH, KEGG or MetaCyc, so a group may be only a fragment of its pathway.

1. Acyl Carrier Protein Synthase, EC 3.6.1.-
   Coenzyme A + H2O => 2 H+ + Pantetheine 4'-phosphate + Adenosine 3',5'-bisphosphate  (cytosol)
   Genes: WP_091129331.1

2. Phosphopantothenate-cysteine ligase, EC 6.3.2.5
   D-4'-Phosphopantothenate + CTP + L-Cysteine => N-((R)-4-Phosphopantothenoyl)-L-cysteine + CDP + H+ + Phosphate  (cytosol)
   Genes: WP_091132874.1

3. Oxygen Independent coproporphyrinogen-III oxidase
   2 S-Adenosyl-L-methionine + Coproporphyrinogen III + 2 Nicotinamide adenine dinucleotide phosphate - reduced + 2 Ferredoxin (oxidized form 4:2) => 2 CO2 + 2 5'-Deoxyadenosine + 2 H+ + 2 L-Methionine + 2 Nicotinamide adenine dinucleotide phosphate + Protoporphyrinogen IX + 2 Ferredoxin (reduced form 4:2)  (cytosol)
   Genes: WP_091131826.1

4. 2C-methyl-D-erythritol 2,4 cyclodiphosphate dehydratase
   2-C-methyl-D-erythritol 2,4-cyclodiphosphate + H+ + Ferredoxin (reduced form 4:2) => 1-hydroxy-2-methyl-2-(E)-butenyl 4-diphosphate + H2O + Ferredoxin (oxidized form 4:2)  (cytosol)
   Genes: WP_091132091.1